# Aminobenzoate degradation - Anaeromyxobacter sp. Fw109-5
KEGG pathway afw00627
Organism: Anaeromyxobacter sp. Fw109-5 (Prokaryotes > Bacteria > Myxococcota > Anaeromyxobacter)
Derived from the reference map by orthology, which does not show that the pathway is active here.
Class: Metabolism > Xenobiotics biodegradation and metabolism

[Reactions]
* Benzoyl phosphate => Benzoate. Benzoyl phosphate + H2O <=> Benzoate + Orthophosphate (R01421, EC 3.6.1.7). Catalysed by acylphosphatase: Anae109_0736.
* Phenol => 4-Hydroxybenzoate. 4-Hydroxybenzoate <=> Phenol + CO2 (R01238, EC 4.1.1.61). Catalysed by flavin prenyltransferase: Anae109_4205.
* Benzamide => Benzoate. Benzamide + H2O <=> Benzoate + Ammonia (R05590, EC 3.5.1.4). Catalysed by amidase: Anae109_3242.
